Menaquinone biosynthesis in Idiomarina zobellii

Class: Quinol/quinone metabolism. Proteins placed by automatic annotation (unreviewed entries).

Sub-pathway: menaquinol from 1,4-dihydroxy-2-naphthoate
Step 2 of 2: demethylmenaquinone methyltransferase (EC 2.1.1.163); 2-methoxy-6-polyprenyl-1,4-benzoquinol methylase (EC 2.1.1.201). Genes: ubiE (AFK76_05450, A0A837NF92)
  a 2-demethylmenaquinol + S-adenosyl-L-methionine = a menaquinol + S-adenosyl-L-homocysteine + H(+) [RHEA:42640]
  a 2-methoxy-6-(all-trans-polyprenyl)benzene-1,4-diol + S-adenosyl-L-methionine = a 5-methoxy-2-methyl-3-(all-trans-polyprenyl)benzene-1,4-diol + S-adenosyl-L-homocysteine + H(+) [RHEA:28286]
